Cysteine Metabolism in Brevibacterium yomogidense B Co 03 10
Subsystem of EMBL GEMs Brevibacterium yomogidense B Co 03 10, a genome-scale metabolic model of Brevibacterium yomogidense B Co 03 10. It holds 5 reactions and 7 genes.
The model file names no subsystems; reactions are grouped by the subsystem or pathway that their identifiers have in BiGG, VMH, KEGG or MetaCyc, so a group may be only a fragment of its pathway.

1. Alanyl aminopeptidase (cys-gly) (AMPTASECG), EC 3.4.13.18
   Cys-Gly + H2O => L-Cysteine + Glycine  (cytosol)
   Genes: WP_087005988.1 or WP_087006453.1 or WP_087008962.1

2. Cysteine desulfurase (CYSDSF)
   L-Cysteine => L-Alanine + Sulfur  (cytosol)
   Genes: WP_087008962.1

3. Sulfate adenyltransferase (SADT2), EC 2.7.7.4
   ATP + GTP + H2O + Sulfate => Adenosine 5'-phosphosulfate + GDP + Phosphate + Diphosphate  (cytosol)
   Genes: WP_087007625.1

4. Serine O-acetyltransferase (SERAT), EC 2.3.1.30
   Acetyl-CoA + L-Serine <=> O-Acetyl-L-serine + CoA  (cytosol)
   Genes: WP_087008029.1

5. Cysteine synthase (CYSS), EC 2.5.1.65
   O-Acetyl-L-serine + Hydrogen sulfide => Acetate + L-Cysteine + H+  (cytosol)
   Genes: WP_087006195.1 or WP_087008028.1